Receptor: IL13RA2
Organism: Canis lupus familiaris
Protein name: Interleukin-13 receptor subunit alpha-2

Ligands in cell-cell communication lists:
IL13 (Interleukin-13): listed by ConnectomeDB2025; inferred from the human pair; PMID 20223216
IL4 (Interleukin-4): listed by ConnectomeDB2025; inferred from the human pair; PMID 9130652
LGALS3 (Galectin-3): listed by ConnectomeDB2025; inferred from the human pair; PMID 29427412